Organism: Pseudoalteromonas luteoviolacea DSM 6061. Proteins placed by automatic annotation (unreviewed entries).

Sub-pathway: N-formimidoyl-L-glutamate from L-histidine
Step 1 of 3: histidine ammonia-lyase (EC 4.3.1.3). Genes: N475_13250 (A0A166X6A6)
  L-histidine = trans-urocanate + NH4(+) [RHEA:21232]
Step 2 of 3: urocanate hydratase (EC 4.2.1.49). Genes: N475_13255 (A0A161ZZ37)
  4-imidazolone-5-propanoate = trans-urocanate + H2O [RHEA:13101]
Step 3 of 3: imidazolonepropionase (EC 3.5.2.7). Genes: hutI (N475_23380, A0A166UXJ1)
  4-imidazolone-5-propanoate + H2O = N-formimidoyl-L-glutamate [RHEA:23660]

Pathway: L-histidine degradation into L-glutamate (amino-acid degradation) in Pseudoalteromonas luteoviolacea DSM 6061.
